Protein modification > phosphorylation > TKL protein kinase superfamily > LRR-X protein kinase families > protein kinase (LRR-Xa)
Cenchrus purpureus, MapMan bin assignment (PLAZA 5.0)

Identifier: 18.4.1.10.1
Parent bin: Protein modification > phosphorylation > TKL protein kinase superfamily > LRR-X protein kinase families

Genes assigned to this bin (3):
- GWHGAORA037952
- GWHGAORA011494
- GWHGAORA002992
